Organism: Thermodesulfatator autotrophicus. Proteins placed by automatic annotation (unreviewed entries).

Sub-pathway: 7,8-dihydrofolate from 2-amino-4-hydroxy-6-hydroxymethyl-7,8-dihydropteridine diphosphate and 4-aminobenzoate
Step 1 of 2: dihydropteroate synthase (EC 2.5.1.15). Genes: TH606_04545 (A0A177E881)
  (7,8-dihydropterin-6-yl)methyl diphosphate + 4-aminobenzoate = 7,8-dihydropteroate + diphosphate [RHEA:19949]

Not placed at a step:
Other members. Genes: TH606_02550 (A0A177E9R0)

Pathway: tetrahydrofolate biosynthesis (cofactor biosynthesis) in Thermodesulfatator autotrophicus.
